Organism: Eucalyptus grandis
Source: MapMan bin assignment (PLAZA 5.0)

Genes assigned to this bin (1):
- LOC104442324 (ABC transporter E family member 2)

MapMan bin: Protein biosynthesis > translation termination > ribosome recycling factor (RLI/ABCE)
Identifier: 17.6.1
Parent bin: Protein biosynthesis > translation termination
